Protein export - Phoenix dactylifera (date palm)
KEGG pathway pda03060
Organism: Phoenix dactylifera (date palm) (Eukaryotes > Plants > Monocots > Palm family)
The steps and any description are KEGG's general ones. This genome's genes are matched to them by orthology.
Class: Genetic Information Processing > Folding, sorting and degradation

Genes:
- ALB3 (103703448): inner membrane protein PPF-1, chloroplastic [K03217]
- ALB4 (103714458): ALBINO3-like protein 1, chloroplastic isoform X1 [K03217]
- 103714163: mitochondrial inner membrane protein OXA1-like [K03217]
- SECA2 (103701417): protein translocase subunit SECA2, chloroplastic isoform X2 [K03070; EC 7.4.2.8]
- AGY1 (103720122): protein translocase subunit SECA1, chloroplastic [K03070; EC 7.4.2.8]
- CPSRP54 (103703097): signal recognition particle 54 kDa protein, chloroplastic [K03106; EC 3.6.5.4]
- 103695525: signal recognition particle 54 kDa protein 2 [K03106; EC 3.6.5.4]
- 103720916: signal recognition particle 54 kDa protein 2-like [K03106; EC 3.6.5.4]
- 120109957: signal recognition particle 54 kDa protein 2-like [K03106; EC 3.6.5.4]
- 120112117: signal recognition particle 54 kDa protein, chloroplastic-like [K03106; EC 3.6.5.4]
- CPFTSY (103695767): cell division protein FtsY homolog, chloroplastic [K03110]
- SCY1 (103707116): preprotein translocase subunit SECY, chloroplastic [K10956]
- 103721261: protein transport protein Sec61 subunit alpha-like [K10956]
- 103722741: protein transport protein Sec61 subunit alpha-like [K10956]
- 103719640: protein transport protein Sec61 subunit alpha-like [K10956]
- 120111124: protein transport protein Sec61 subunit alpha-like [K10956]
- 103718128: protein transport protein Sec61 subunit beta [K09481]
- 103709701: protein transport protein Sec61 subunit beta-like [K09481]
- 120110167: protein transport protein Sec61 subunit beta-like isoform X1 [K09481]
- 120112903: protein transport protein Sec61 subunit beta-like [K09481]
- 103699398: protein transport protein Sec61 subunit gamma-like [K07342]
- 103710472: protein transport protein Sec61 subunit gamma [K07342]
- 103707117: protein transport protein Sec61 subunit gamma-like [K07342]
- 103697548: uncharacterized protein LOC103697548 [K12275]
- 103711724: dnaJ protein ERDJ2-like [K09540]
- 103709547: dnaJ protein ERDJ2-like [K09540]
- 103699921: luminal-binding protein 4-like [K09490; EC 5.6.1.10]
- 103712101: luminal-binding protein 5 [K09490; EC 5.6.1.10]
- 103721875: luminal-binding protein 5-like [K09490; EC 5.6.1.10]
- 103721126: signal recognition particle 9 kDa protein [K03109]
- 120111649: signal recognition particle 9 kDa protein [K03109]
- 103706028: LOW QUALITY PROTEIN: signal recognition particle 14 kDa protein [K03104]
- 103707758: signal recognition particle 14 kDa protein-like isoform X1 [K03104]
- 103714473: signal recognition particle subunit SRP72 [K03108]
- 103718098: signal recognition particle subunit SRP68 [K03107]
- 103702488: signal recognition particle 19 kDa protein [K03105]
- 103710305: signal recognition particle receptor subunit alpha-like [K13431]
- 103718063: signal recognition particle receptor subunit alpha-like [K13431]
- 103710380: signal recognition particle receptor subunit beta-like [K12272]
- 103696195: signal recognition particle receptor subunit beta-like isoform X1 [K12272]
- 103703082: ATPase GET3B-like [K01551; EC 7.3.2.7, 7.3.-.-]
- 103716399: ATPase GET3B-like [K01551; EC 7.3.2.7, 7.3.-.-]
- 103714356: ATPase ARSA2 [K01551; EC 7.3.2.7, 7.3.-.-]
- 103717489: Golgi to ER traffic protein 4 homolog isoform X1 [K23387]
- 103706694: Golgi to ER traffic protein 4 homolog isoform X1 [K23387]
- 103701105: uncharacterized protein LOC103701105 [K22384]
- 103723247: guided entry of tail-anchored proteins factor 1-like [K22384]
- 103719550: transmembrane protein 208 homolog [K27164]
- 103705988: sec-independent protein translocase protein TATA, chloroplastic-like [K03116]
- 103704530: sec-independent protein translocase protein TATA, chloroplastic-like [K03116]
- 103718024: sec-independent protein translocase protein TATA, chloroplastic-like [K03116]
- 103705632: sec-independent protein translocase protein TATC, chloroplastic isoform X1 [K03118]
- 103715160: sec-independent protein translocase protein TATC, chloroplastic-like [K03118]
- 103713866: chloroplast processing peptidase-like [K03100; EC 3.4.21.89]
- 103709189: thylakoidal processing peptidase 1, chloroplastic-like [K03100; EC 3.4.21.89]
- 103710906: chloroplast processing peptidase [K03100; EC 3.4.21.89]
- 103722213: chloroplast processing peptidase-like isoform X1 [K03100; EC 3.4.21.89]
- 103723906: probable thylakoidal processing peptidase 2, chloroplastic [K03100; EC 3.4.21.89]
- 103709298: probable signal peptidase complex subunit 1 [K12946; EC 3.4.-.-]
- 103708151: probable signal peptidase complex subunit 1 [K12946; EC 3.4.-.-]
- 103704903: probable signal peptidase complex subunit 2 isoform X1 [K12947; EC 3.4.-.-]
- 103703284: probable signal peptidase complex subunit 2 [K12947; EC 3.4.-.-]
- 103711484: signal peptidase complex subunit 3B-like [K12948; EC 3.4.-.-]
- 103706493: signal peptidase complex subunit 3B-like [K12948; EC 3.4.-.-]
- 103712915: signal peptidase complex subunit 3A-like [K12948; EC 3.4.-.-]
- 103718993: signal peptidase complex subunit 3A-like [K12948; EC 3.4.-.-]
- 103706168: signal peptidase complex catalytic subunit SEC11A-like isoform X1 [K13280; EC 3.4.21.89]
- 103720463: signal peptidase complex catalytic subunit SEC11A-like [K13280; EC 3.4.21.89]
- 103720620: signal peptidase complex catalytic subunit SEC11A-like [K13280; EC 3.4.21.89]
- 103714823: mitochondrial inner membrane protease subunit 1 isoform X1 [K09647; EC 3.4.21.-]
- 120113285: mitochondrial inner membrane protease subunit 1-like [K09647; EC 3.4.21.-]
- 103721635: mitochondrial inner membrane protease subunit 2 isoform X1 [K09648; EC 3.4.21.-]
